GDP-alpha-D-mannose biosynthesis in Stachybotrys chlorohalonatus IBT 40285

Class: Nucleotide-sugar biosynthesis. Proteins placed by automatic annotation (unreviewed entries).

Sub-pathway: alpha-D-mannose 1-phosphate from D-fructose 6-phosphate
Step 1 of 2: mannose-6-phosphate isomerase (EC 5.3.1.8). Genes: S40285_04394 (A0A084QG64), S40285_03548 (A0A084QVG4)
  D-mannose 6-phosphate = D-fructose 6-phosphate [RHEA:12356]
Step 2 of 2: phosphomannomutase (EC 5.4.2.8). Genes: S40285_05703 (A0A084QF23)
  alpha-D-mannose 1-phosphate = D-mannose 6-phosphate [RHEA:11140]

Sub-pathway: GDP-alpha-D-mannose from alpha-D-mannose 1-phosphate (GTP route)
Step 1 of 1: mannose-1-phosphate guanylyltransferase (EC 2.7.7.13). Genes: S40285_06340 (A0A084QAS3)
  alpha-D-mannose 1-phosphate + GTP + H(+) = GDP-alpha-D-mannose + diphosphate [RHEA:15229]
